Pathway: Chloroalkane and chloroalkene degradation - Mycolicibacterium crocinum
KEGG pathway mcro00625
Organism: Mycolicibacterium crocinum (Prokaryotes > Bacteria > Actinomycetota > Mycolicibacterium)
The steps and any description are KEGG's general ones. This genome's genes are matched to them by orthology.
Class: Metabolism > Xenobiotics biodegradation and metabolism

Reactions:
- 1,2-Dichloroethane => 2-Chloroethanol. 1,2-Dichloroethane + H2O <=> 2-Chloroethanol + Hydrochloric acid (R05284, EC 3.8.1.5). Catalysed by haloalkane dehalogenase: MI149_14980, MI149_24790.
- Chloroacetaldehyde => Chloroacetic acid. Chloroacetaldehyde + NAD+ + H2O <=> Chloroacetic acid + NADH + H+ (R05286, EC 1.2.1.3). Catalysed by aldehyde dehydrogenase (NAD+): MI149_15460, MI149_16915, MI149_17410, MI149_19345, MI149_21760, MI149_22020, MI149_23730, MI149_25050, MI149_25725, MI149_01480, MI149_02045.
- Chloroacetic acid => Glycolate. Chloroacetic acid + H2O <=> Glycolate + Hydrochloric acid (R05287, EC 3.8.1.2). Catalysed by 2-haloacid dehalogenase: MI149_01500, MI149_04710.
- trans-1,3-Dichloropropene => trans-3-Chloro-2-propene-1-ol. trans-1,3-Dichloropropene + H2O <=> trans-3-Chloro-2-propene-1-ol + Hydrochloric acid (R05367, EC 3.8.1.5). Catalysed by haloalkane dehalogenase: MI149_14980, MI149_24790.
- trans-3-Chloro-2-propene-1-ol => trans-3-Chloroallyl aldehyde. trans-3-Chloro-2-propene-1-ol + NAD+ <=> trans-3-Chloroallyl aldehyde + NADH + H+ (R05233, EC 1.1.1.1). Catalysed by alcohol dehydrogenase: MI149_02750; S-(hydroxymethyl)glutathione dehydrogenase / alcohol dehydrogenase: MI149_25760; alcohol dehydrogenase, propanol-preferring: MI149_16945, adhP (MI149_24900).
- trans-3-Chloroallyl aldehyde => trans-3-Chloroacrylic acid. trans-3-Chloroallyl aldehyde + H2O <=> trans-3-Chloroacrylic acid + 2 H+ (R05237, EC 1.2.1.3). Catalysed by aldehyde dehydrogenase (NAD+): MI149_15460, MI149_16915, MI149_17410, MI149_19345, MI149_21760, MI149_22020, MI149_23730, MI149_25050, MI149_25725, MI149_01480, MI149_02045.
- cis-1,3-Dichloropropene => cis-3-Chloro-2-propene-1-ol. cis-1,3-Dichloropropene + H2O <=> cis-3-Chloro-2-propene-1-ol + Hydrochloric acid (R05368, EC 3.8.1.5). Catalysed by haloalkane dehalogenase: MI149_14980, MI149_24790.
- cis-3-Chloro-2-propene-1-ol => cis-3-Chloroallyl aldehyde. cis-3-Chloro-2-propene-1-ol + NAD+ <=> cis-3-Chloroallyl aldehyde + NADH + H+ (R05234, EC 1.1.1.1). Catalysed by alcohol dehydrogenase: MI149_02750; S-(hydroxymethyl)glutathione dehydrogenase / alcohol dehydrogenase: MI149_25760; alcohol dehydrogenase, propanol-preferring: MI149_16945, adhP.
- cis-3-Chloroallyl aldehyde => cis-3-Chloroacrylic acid. cis-3-Chloroallyl aldehyde + H2O <=> cis-3-Chloroacrylic acid + 2 H+ (R05238, EC 1.2.1.3). Catalysed by aldehyde dehydrogenase (NAD+): MI149_15460, MI149_16915, MI149_17410, MI149_19345, MI149_21760, MI149_22020, MI149_23730, MI149_25050, MI149_25725, MI149_01480, MI149_02045.

Compounds on the reference map, across all species:
CO2; Acetyl-CoA; Glyoxylate; Formate; Formaldehyde; Acetaldehyde; Glycolate; Oxalate; 3-Oxopropanoate; CO; Ethylene glycol; Acetylene; Dichloromethane; Ethylene; Ethylene oxide; trans-1,3-Dichloropropene; cis-1,3-Dichloropropene; trans-3-Chloro-2-propene-1-ol; cis-3-Chloro-2-propene-1-ol; trans-3-Chloroallyl aldehyde; trans-3-Chloroacrylic acid; cis-3-Chloroacrylic acid; 1,2-Dichloroethane; 2-Chloroethanol; Chloroacetaldehyde; Chloroacetic acid; Tetrachloroethene; Trichloroethene; trans-1,2-Dichloroethene; cis-1,2-Dichloroethene; Vinyl chloride; Trichloroethanol; TCE epoxide; Dichloroacetate; Trichloroacetate; Chloral; cis-3-Chloroallyl aldehyde; 1,1,1-Trichloroethane; 1,1-Dichloroethane; Chloroethane; Chloroethylene oxide; 2-Hydroxyethyl-CoM; 2-Chloro-2-hydroxyethyl-CoM

Related pathways:
- Pyruvate metabolism; Glyoxylate and dicarboxylate metabolism; Methane metabolism
